A KEGG organism pathway
Organism: Montipora capricornis (leaf plate montipora) (Eukaryotes > Animals > other Eumetazoa > Cnidarians)
The steps and any description are KEGG's general ones. This genome's genes are matched to them by orthology.
Only part of this genome's gene assignments is listed here.

## Interactions and regulation (reference wiring, genes placed by orthology)
Cyanocobalamin/Methylcobalamin/Cobamide coenzyme binds 138024007 [MMACHC].

## Genes
138027801: ATP-binding cassette, subfamily D (ALD), member 4 [K05678; EC 7.6.2.8]
138028698: sodium-coupled monocarboxylate transporter 1-like [K14386]
138023839: putative N-acetylated-alpha-linked acidic dipeptidase [K14592; EC 3.4.17.21]
138024001: glutamate carboxypeptidase 2-like [K14592; EC 3.4.17.21]
138026515: N-acetylated-alpha-linked acidic dipeptidase 2-like isoform X1 [K14592; EC 3.4.17.21]
138029359: solute carrier family 19 (thiamine transporter), member 2/3 [K14610]
138035274: solute carrier family 23 member 2-like [K14611]
138049601: solute carrier family 23 member 1-like [K14611]
138044101: proton-coupled folate transporter-like [K14613]
138045270: LMBR1 domain-containing protein 1 [K14617]
138024007: cyanocobalamin reductase (cyanide-eliminating) / alkylcobalamin dealkylase [K14618; EC 1.16.1.6, 2.5.1.151]
138018986: riboflavin transporter 2-like [K14620]

This pathway is Vitamin digestion and absorption - Montipora capricornis (leaf plate montipora).
KEGG pathway mcaz04977
Class: Organismal Systems > Digestive system
